Lysine biosynthesis in Iamia majanohamensis DSM 19957

Genome GCF_028532485.1 (Actinomycetota); 12 of 12 orthologous groups present.

- MetL1, Aspartate kinase (COG0527; EC 2.7.2.4): PO878_RS01545 (WP_272736923.1, 406 aa)
  L-aspartate + ATP = 4-phospho-L-aspartate + ADP
- Asd, Aspartate-semialdehyde dehydrogenase (COG0136; EC 1.2.1.11): PO878_RS01555 (WP_272736925.1, 342 aa)
  L-aspartate 4-semialdehyde + phosphate + NADP(+) = 4-phospho-L-aspartate + NADPH + H(+)
- DapA, 4-hydroxy-tetrahydrodipicolinate synthase (COG0329; EC 4.3.3.7): PO878_RS05465 (WP_272737689.1, 310 aa), PO878_RS12870 (WP_272734914.1, 304 aa)
  L-aspartate 4-semialdehyde + pyruvate = (2S,4S)-4-hydroxy-2,3,4,5-tetrahydrodipicolinate + H2O + H(+)
- DapB, 4-hydroxy-tetrahydrodipicolinate reductase (COG0289; EC 1.17.1.8): PO878_RS12900 (WP_272734920.1, 265 aa)
  (1) (S)-2,3,4,5-tetrahydrodipicolinate + NAD(+) + H2O = (2S,4S)-4-hydroxy-2,3,4,5-tetrahydrodipicolinate + NADH + H(+). (2) (S)-2,3,4,5-tetrahydrodipicolinate + NADP(+) + H2O = (2S,4S)-4-hydroxy-2,3,4,5-tetrahydrodipicolinate + NADPH + H(+)
- DapD, Tetrahydrodipicolinate N-succinyltransferase (COG2171; EC 2.3.1.117): PO878_RS12675 (WP_272734875.1, 356 aa)
  (S)-2,3,4,5-tetrahydrodipicolinate + succinyl-CoA + H2O = (S)-2-succinylamino-6-oxoheptanedioate + CoA
- AbgB, N-acetyldiaminopimelate deacetylase (COG1473; EC 3.5.1.47): PO878_RS09635 (WP_272738499.1, 401 aa), PO878_RS10875 (WP_272734526.1, 396 aa)
  N-acetyl-(2S,6S)-2,6-diaminopimelate + H2O = (2S,6S)-2,6-diaminopimelate + acetate
- DapF, Diaminopimelate epimerase (COG0253; EC 5.1.1.7): PO878_RS12715 (WP_272734883.1, 278 aa)
  (2S,6S)-2,6-diaminopimelate = meso-2,6-diaminopimelate
- LysA, Diaminopimelate decarboxylase (COG0019; EC 4.1.1.20): PO878_RS03270 (WP_272737264.1, 423 aa)
  meso-2,6-diaminopimelate + H(+) = L-lysine + CO2
- ARO8, 2-aminoadipate aminotransferase (COG1167; EC 2.6.1.39): PO878_RS14075 (WP_272735155.1, 479 aa)
  L-2-aminoadipate + 2-oxoglutarate = 2-oxoadipate + L-glutamate
- LysX, LysW-2-aminoadipate ligase (COG0189; EC 6.3.2.43): PO878_RS00535 (WP_272736729.1, 301 aa), PO878_RS04895 (WP_272737577.1, 393 aa)
  [amino-group carrier protein]-C-terminal-L-glutamate + L-2-aminoadipate + ATP = [amino-group carrier protein]-C-terminal-N-(1,4-dicarboxybutan-1-yl)-L-glutamine + ADP + phosphate + H(+)
- Lys2b, 2-aminoadipate reductase (COG3320; EC 1.2.1.31): PO878_RS07960 (WP_272738178.1, 811 aa)
  (1) (S)-2-amino-6-oxohexanoate + NADP(+) + H2O = L-2-aminoadipate + NADPH + 2 H(+). (2) (S)-2-amino-6-oxohexanoate + NAD(+) + H2O = L-2-aminoadipate + NADH + 2 H(+)
- Saccharopine reductase, EC 1.5.1.10 (COG1748): PO878_RS00055 (WP_272736638.1, 327 aa), PO878_RS04465 (WP_272737493.1, 310 aa)
